L-histidine biosynthesis in Veillonella tobetsuensis

Class: Amino-acid biosynthesis. Proteins placed by automatic annotation (unreviewed entries).

Sub-pathway: L-histidine from 5-phospho-alpha-D-ribose 1-diphosphate
Step 1 of 9: ATP phosphoribosyltransferase (EC 2.4.2.17). Genes: hisZ (PAGU1579_15000, A0A480B8G8)
  1-(5-phospho-beta-D-ribosyl)-ATP + diphosphate = 5-phospho-alpha-D-ribose 1-diphosphate + ATP [RHEA:18473]
Step 2 of 9: phosphoribosyl-ATP diphosphatase (EC 3.6.1.31). Genes: hisE (PAGU1579_15060, A0A2S7ZLC7)
  1-(5-phospho-beta-D-ribosyl)-ATP + H2O = 1-(5-phospho-beta-D-ribosyl)-5'-AMP + diphosphate + H(+) [RHEA:22828]
Step 3 of 9: phosphoribosyl-AMP cyclohydrolase (EC 3.5.4.19); phosphoribosyl-ATP diphosphatase (EC 3.6.1.31). Genes: hisI (PAGU1579_15050, A0A480AZK7)
  1-(5-phospho-beta-D-ribosyl)-5'-AMP + H2O = 1-(5-phospho-beta-D-ribosyl)-5-[(5-phospho-beta-D-ribosylamino)methylideneamino]imidazole-4-carboxamide [RHEA:20049]
  1-(5-phospho-beta-D-ribosyl)-ATP + H2O = 1-(5-phospho-beta-D-ribosyl)-5'-AMP + diphosphate + H(+) [RHEA:22828]
Step 4 of 9: 1-(5-phosphoribosyl)-5-[(5-phosphoribosylamino)methylideneamino]imidazole-4-carboxamide isomerase (EC 5.3.1.16). Genes: hisA (PAGU1579_15030, A0A480B8M7)
  1-(5-phospho-beta-D-ribosyl)-5-[(5-phospho-beta-D-ribosylamino)methylideneamino]imidazole-4-carboxamide = 5-[(5-phospho-1-deoxy-D-ribulos-1-ylimino)methylamino]-1-(5-phospho-beta-D-ribosyl)imidazole-4-carboxamide [RHEA:15469]
Step 5 of 9: imidazole glycerol-phosphate synthase (EC 4.3.2.10). Genes: hisF (PAGU1579_15040, A0A480BCT8)
  5-[(5-phospho-1-deoxy-D-ribulos-1-ylimino)methylamino]-1-(5-phospho-beta-D-ribosyl)imidazole-4-carboxamide + L-glutamine = D-erythro-1-(imidazol-4-yl)glycerol 3-phosphate + 5-amino-1-(5-phospho-beta-D-ribosyl)imidazole-4-carboxamide + L-glutamate + H(+) [RHEA:24793]
Step 5 of 9: imidazole glycerol-phosphate synthase (EC 4.3.2.10); glutaminase (EC 3.5.1.2). Genes: hisH (PAGU1579_15080, A0A480B6M0)
  5-[(5-phospho-1-deoxy-D-ribulos-1-ylimino)methylamino]-1-(5-phospho-beta-D-ribosyl)imidazole-4-carboxamide + L-glutamine = D-erythro-1-(imidazol-4-yl)glycerol 3-phosphate + 5-amino-1-(5-phospho-beta-D-ribosyl)imidazole-4-carboxamide + L-glutamate + H(+) [RHEA:24793]
  L-glutamine + H2O = L-glutamate + NH4(+) [RHEA:15889]
Step 6 of 9: imidazoleglycerol-phosphate dehydratase (EC 4.2.1.19). Genes: hisB (PAGU1579_15020, A0A480B217)
  D-erythro-1-(imidazol-4-yl)glycerol 3-phosphate = 3-(imidazol-4-yl)-2-oxopropyl phosphate + H2O [RHEA:11040]
Step 7 of 9: histidinol-phosphate transaminase (EC 2.6.1.9). Genes: hisC (PAGU1579_15070, A0A480BES6)
  L-histidinol phosphate + 2-oxoglutarate = 3-(imidazol-4-yl)-2-oxopropyl phosphate + L-glutamate [RHEA:23744]
Step 8 of 9: histidinol-phosphatase (EC 3.1.3.15). Genes: hisK (PAGU1579_14990, A0A480B8X1)
  L-histidinol phosphate + H2O = L-histidinol + phosphate [RHEA:14465]
Step 9 of 9: histidinol dehydrogenase (EC 1.1.1.23). Genes: hisD (PAGU1579_15010, A0A480BAB7)
  L-histidinol + 2 NAD(+) + H2O = L-histidine + 2 NADH + 3 H(+) [RHEA:20641]
